L-valine degradation in Parashewanella curva

Class: Amino-acid degradation. Proteins placed by automatic annotation (unreviewed entries).

Member: 3-hydroxyisobutyrate dehydrogenase (EC 1.1.1.31). Genes: mmsB (D5018_09055, A0A3L8PXS5)
  3-hydroxy-2-methylpropanoate + NAD(+) = 2-methyl-3-oxopropanoate + NADH + H(+) [RHEA:17681]
